RNA polymerase in Candidatus Heimdallarchaeota archaeon bin272

Genome GCA_020348965.1 (Asgardarchaeota); 9 of 16 orthologous groups present.

- RpoB, DNA-directed RNA polymerase, beta subunit/140 kD subunit (COG0085): JSV04_08640 (UCE12261.1, 571 aa)
- RpoC, DNA-directed RNA polymerase, beta' subunit/160 kD subunit (COG0086): JSV04_01060 (UCE13779.1, 895 aa), JSV04_01065 (UCE13780.1, 397 aa)
- RpoF, DNA-directed RNA polymerase, subunit F (COG1460): JSV04_02270 (UCE14015.1, 131 aa)
- RpoZ, DNA-directed RNA polymerase, subunit K/omega (COG1758): JSV04_09605 (UCE15170.1, 101 aa)
- RPB5, DNA-directed RNA polymerase, subunit H, RpoH/RPB5 (COG2012): JSV04_00495 (UCE13667.1, 180 aa)
- RPB7, DNA-directed RNA polymerase, subunit E'/Rpb7 (COG1095): JSV04_00235 (UCE13620.1, 183 aa)
- RPB9, DNA-directed RNA polymerase, subunit M/Transcription elongation factor TFIIS (COG1594): JSV04_00505 (UCE13669.1, 133 aa), JSV04_03650 (UCE14278.1, 113 aa), JSV04_04720 (UCE14483.1, 114 aa), JSV04_14130 (UCE13310.1, 111 aa)
- RPB11, DNA-directed RNA polymerase, subunit L/RPAC2 (COG1761): JSV04_05410 (UCE14618.1, 118 aa)
- RPC10, DNA-directed RNA polymerase, subunit RPC12/RpoP, contains C4-type Zn-finger (COG1996): JSV04_12310 (UCE12962.1, 48 aa)
Not found in this genome: RpoA (COG0202), RpoD (COG0568), RpoE (COG1595), RpoE (COG3343), RpoEps (COG5503), RpoN (COG1508), FliA (COG1191)
